# External stimuli response > light > UV-A/blue light > phototropin-mediated photoperception > phototropin signalling factor (PKS)

Organism: Marchantia polymorpha
Source: MapMan bin assignment (PLAZA 5.0)

Genes assigned to this bin (1):
- Mapoly0081s0052

Identifier: 26.1.2.2.3
Parent bin: External stimuli response > light > UV-A/blue light > phototropin-mediated photoperception
